# Photosynthesis > photophosphorylation > ATP synthase complex > assembly > assembly factor (CGL160)

Organism: Capsicum annuum
Source: MapMan bin assignment (PLAZA 5.0)

Genes assigned to this bin (1):
- CAN.G1049.6

Identifier: 1.1.9.3.1
Parent bin: Photosynthesis > photophosphorylation > ATP synthase complex > assembly
